Glycerophospholipid metabolism in Usitatibacter palustris

Class: Membrane lipid metabolism. Proteins placed by automatic annotation (unreviewed entries).

Member: glycerol-3-phosphate dehydrogenase [NAD(P)(+)] (EC 1.1.1.94); glycerol-3-phosphate dehydrogenase (NAD(+)) (EC 1.1.1.8). Genes: gpsA (DSM104440_00683, A0A6M4H5F9)
  sn-glycerol 3-phosphate + NAD(+) = dihydroxyacetone phosphate + NADH + H(+) [RHEA:11092]
  sn-glycerol 3-phosphate + NADP(+) = dihydroxyacetone phosphate + NADPH + H(+) [RHEA:11096]
